Organism: Rattus norvegicus (translated from human by orthology)
Evidence: text mining, prediction, high-throughput screens or automatic expansion of pathway diagrams; not curated as such by hand

Text-mined or predicted regulation:
Hsf1 induces transcription of [this gene product] [ExTRI, GEREDB, HOCOMOCO, JASPAR, ReMap, DoRothEA confidence C; PMID 15313936, 16541486, 19353783]
A0A0G2JSI8 induces transcription of [this gene product] [GEREDB; PMID 17148459]
Pdx1 (Pancreas/duodenum homeobox protein 1) induces transcription of [this gene product] [GEREDB; PMID 17512083]
Tp53 (Cellular tumor antigen p53) induces transcription of [this gene product] [GEREDB; PMID 15802022]
Transcription factors without a cited paper, each regulates transcription of [this gene product]: A0A8I5ZMQ8, Gata2 [ENCODE-proximal, PAZAR, DoRothEA confidence D]; Atf3, Cux1, Mbd1, Neurod1, Nr5a2, Sox13, Tcf7l2 [ReMap, DoRothEA confidence D]; Ep300 [ENCODE-distal]; Ets1, Foxa1, Foxp1, Gata3, Hnf4a, Spi1, Tfap2c [PAZAR, DoRothEA confidence D]; Rad21 [ENCODE-proximal]; Tal1 [HOCOMOCO, PAZAR, DoRothEA confidence C]; Tfap2a [RegNetwork, TRED, DoRothEA confidence D]

Target: A0A0G2KB42
Identifier: A0A0G2KB42